Organism: Triticum dicoccoides
Source: MapMan bin assignment (PLAZA 5.0)

Genes assigned to this bin (2):
- LOC119364470 (lipoyl synthase, mitochondrial)
- LOC119355347 (lipoyl synthase, mitochondrial-like)

MapMan bin: Coenzyme metabolism > lipoic acid biosynthesis > lipoate synthase
Identifier: 7.15.1
Parent bin: Coenzyme metabolism > lipoic acid biosynthesis
